# Vesicle trafficking > post-Golgi trafficking > target membrane fusion > membrane fusion complexes > Qb-type SNARE components > VTI-group component

Organism: Vaccinium macrocarpon
Source: MapMan bin assignment (PLAZA 5.0)

Genes assigned to this bin (2):
- vmacro16351
- vmacro18174

Identifier: 22.3.5.1.2.1
Parent bin: Vesicle trafficking > post-Golgi trafficking > target membrane fusion > membrane fusion complexes > Qb-type SNARE components
